Organism: Homo sapiens

Predicted complexes listed under this subunit:
- [this subunit], ABHD5 [hu.MAP2]
- [this subunit], ANXA11 [hu.MAP3]
- [this subunit], SERINC2, FKRP [hu.MAP3]
- [this subunit], ANXA11, ABHD5 [hu.MAP3]
- [this subunit], SERINC2, FKRP, RAB21 [hu.MAP3]

Subunit: NRAS